Organism: Saccharopolyspora spinosa. Proteins placed by automatic annotation (unreviewed entries).

Sub-pathway: AMP from IMP
Step 1 of 2: adenylosuccinate synthase (EC 6.3.4.4). Genes: purA (A8926_0759, A0A2N3XRM0)
  IMP + L-aspartate + GTP = N(6)-(1,2-dicarboxyethyl)-AMP + GDP + phosphate + 2 H(+) [RHEA:15753]
Step 2 of 2: adenylosuccinate lyase (EC 4.3.2.2). Genes: A8926_0741 (A0A2N3XRH3)
  N(6)-(1,2-dicarboxyethyl)-AMP = fumarate + AMP [RHEA:16853]
  (2S)-2-[5-amino-1-(5-phospho-beta-D-ribosyl)imidazole-4-carboxamido]succinate = 5-amino-1-(5-phospho-beta-D-ribosyl)imidazole-4-carboxamide + fumarate [RHEA:23920]

Pathway: AMP biosynthesis via de novo pathway (purine metabolism) in Saccharopolyspora spinosa.
